A KEGG organism pathway
Organism: Mycobacterium noviomagense (Prokaryotes > Bacteria > Actinomycetota > Mycobacterium)
Derived from the reference map by orthology, which does not show that the pathway is active here.
Only part of this genome's gene assignments is listed here.

Reactions:
Succinate + Quinone => Fumarate + Hydroquinone. Quinone + Succinate <=> Hydroquinone + Fumarate (R02164, EC 1.3.5.1). Catalysed by succinate dehydrogenase flavoprotein subunit: MNVI_20080, sdhA (MNVI_27360); succinate dehydrogenase iron-sulfur subunit: MNVI_20070, sdhB (MNVI_27350); succinate dehydrogenase cytochrome b subunit: MNVI_27380; succinate dehydrogenase membrane anchor subunit: sdhD (MNVI_27370).
Ubiquinone + NADH + H+ => Ubiquinol + NAD+. Ubiquinone + NADH + H+ + 4 H+ <=> Ubiquinol + NAD+ + 4 H+ (R11945, EC 7.1.1.2). Catalysed by NADH-quinone oxidoreductase subunit A: nuoA (MNVI_29520); NADH-quinone oxidoreductase subunit B: nuoB (MNVI_29510); NADH-quinone oxidoreductase subunit C: nuoC (MNVI_29500); NADH-quinone oxidoreductase subunit D: nuoD (MNVI_29490); NADH-quinone oxidoreductase subunit E: nuoE (MNVI_29480); NADH-quinone oxidoreductase subunit F: nuoF (MNVI_29470); NADH-quinone oxidoreductase subunit G: nuoG (MNVI_29460); NADH-quinone oxidoreductase subunit H: nuoH (MNVI_29450); NADH-quinone oxidoreductase subunit I: nuoI (MNVI_29440); NADH-quinone oxidoreductase subunit J: nuoJ (MNVI_29430); NADH-quinone oxidoreductase subunit K: nuoK (MNVI_29420); NADH-quinone oxidoreductase subunit L: nuoL (MNVI_29410); NADH-quinone oxidoreductase subunit M: nuoM (MNVI_29400); NADH-quinone oxidoreductase subunit N: nuoN (MNVI_29390).

Other genes on the map:
cydA (MNVI_38850): cytochrome bd ubiquinol oxidase subunit I [K00425; EC 7.1.1.7]
cydB (MNVI_38840): cytochrome bd ubiquinol oxidase subunit II [K00426; EC 7.1.1.7]
ppk (MNVI_31480): polyphosphate kinase [K00937; EC 2.7.4.1]
ppa (MNVI_13080): inorganic pyrophosphatase [K01507; EC 3.6.1.1]
atpB (MNVI_03840): F-type H+-transporting ATPase subunit a [K02108]
atpFH (MNVI_03810): F-type H+-transporting ATPase subunit b [K02109, K02113]
atpF (MNVI_03820): F-type H+-transporting ATPase subunit b [K02109]
atpA (MNVI_03800): F-type H+/Na+-transporting ATPase subunit alpha [K02111; EC 7.1.2.2, 7.2.2.1]
atpD (MNVI_03780): F-type H+/Na+-transporting ATPase subunit beta [K02112; EC 7.1.2.2, 7.2.2.1]
atpC (MNVI_03770): F-type H+-transporting ATPase subunit epsilon [K02114]
atpG (MNVI_03790): F-type H+-transporting ATPase subunit gamma [K02115]
ctaB (MNVI_37390): protoheme IX farnesyltransferase [K02257; EC 2.5.1.141]
MNVI_37440: heme A synthase [K02259; EC 1.17.99.9]
ctaD_1 (MNVI_08050): cytochrome c oxidase subunit I [K02274; EC 7.1.1.9]
ctaD_2 (MNVI_30670): cytochrome c oxidase subunit I [K02274; EC 7.1.1.9]
ctaC (MNVI_44320): cytochrome c oxidase subunit II [K02275; EC 7.1.1.9]
qcrC (MNVI_44220): quinol---cytochrome-c reductase cytochrome c subunit [K03889; EC 7.1.1.8]
qcrA (MNVI_44230): quinol---cytochrome c reductase iron-sulfur subunit [K03890; EC 7.1.1.8]
qcrB (MNVI_44240): quinol---cytochrome-c reductase cytochrome b subunit [K03891; EC 7.1.1.8]
ctaF (MNVI_44310): cytochrome c oxidase subunit IV [K27109; EC 7.1.1.9]

The pathway described above: Oxidative phosphorylation - Mycobacterium noviomagense
KEGG pathway mnv00190
Class: Metabolism > Energy metabolism

Modules complete in this genome:
NADH:quinone oxidoreductase, prokaryotes (M00144)
Succinate dehydrogenase, prokaryotes (M00149)
Cytochrome bc1 complex respiratory unit (M00151)
Cytochrome c oxidase, prokaryotes (M00155)
F-type ATPase, prokaryotes and chloroplasts (M00157)
